A KEGG organism pathway
Organism: Enterococcus gallinarum (Prokaryotes > Bacteria > Bacilli > Enterococcus)
Genes are placed on KEGG's reference pathway by orthology. The organism may not use every step.

Genes
AL523_06490: preprotein translocase subunit SecY [K03076]
AL523_00435: accessory Sec system protein translocase subunit SecY2 [K03076]
secE (AL523_11315): preprotein translocase subunit SecE [K03073]
AL523_00355: preprotein translocase subunit SecG [K03075]
yajC (AL523_07465): preprotein translocase subunit YajC [K03210]
yajC (AL523_06095): preprotein translocase subunit YajC [K03210]
AL523_05030: protein translocase component YidC [K03217]
AL523_10510: OxaA precursor [K03217]
AL523_09325: preprotein translocase subunit SecA [K03070; EC 7.4.2.8]
secA2 (AL523_00445): accessory Sec system translocase SecA2 [K03070; EC 7.4.2.8]
AL523_09585: signal recognition particle protein [K03106; EC 3.6.5.4]
ffs (AL523_08195): signal recognition particle sRNA small type [K01983]
AL523_06635: signal recognition particle-docking protein FtsY [K03110]
lepB (AL523_12805): signal peptidase I [K03100; EC 3.4.21.89]
lepB (AL523_14060): signal peptidase I [K03100; EC 3.4.21.89]
lepB (AL523_10915): signal peptidase I [K03100; EC 3.4.21.89]
lepB (AL523_08065): signal peptidase I [K03100; EC 3.4.21.89]
lepB (AL523_13360): signal peptidase I [K03100; EC 3.4.21.89]
AL523_13490: signal peptidase II [K03101; EC 3.4.23.36]
AL523_11515: signal peptidase I [K13280; EC 3.4.21.89]

This pathway is Protein export - Enterococcus gallinarum.
KEGG pathway ega03060
Class: Genetic Information Processing > Folding, sorting and degradation
